L-lysine biosynthesis via DAP pathway in Lachnellula subtilissima

Class: Amino-acid biosynthesis. Proteins placed by automatic annotation (unreviewed entries).

Sub-pathway: (S)-tetrahydrodipicolinate from L-aspartate
Step 2 of 4: aspartate-semialdehyde dehydrogenase (EC 1.2.1.11). Genes: LSUB1_G001123 (A0A8H8RTL3)
  L-aspartate 4-semialdehyde + phosphate + NADP(+) = 4-phospho-L-aspartate + NADPH + H(+) [RHEA:24284]
